Protein lipoylation via endogenous pathway in Aliivibrio salmonicida LFI1238

Class: Protein modification. Proteins placed by automatic annotation (unreviewed entries).

Sub-pathway: protein N(6)-(lipoyl)lysine from octanoyl-[acyl-carrier-protein]
Step 1 of 2: lipoyl(octanoyl) transferase (EC 2.3.1.181). Genes: lipB (VSAL_I0980, B6EIF4)
  octanoyl-[ACP] + L-lysyl-[protein] = N(6)-octanoyl-L-lysyl-[protein] + holo-[ACP] + H(+) [RHEA:17665]
